# Protein modification > lipidation > Cys-linked prenylation

Organism: Zoysia japonica ssp. nagirizaki
Source: MapMan bin assignment (PLAZA 5.0)

Protein modification > lipidation > Cys-linked prenylation > type-I protein prenyltransferase heterodimer (1):
Zjn_sc00011.1.g02690.1.am.mkhc

Protein modification > lipidation > Cys-linked prenylation > farnesyl-L-cysteine lyase (FLCY) (1):
- Zjn_sc00004.1.g14360.1.sm.mkhc

Identifier: 18.3.2
Parent bin: Protein modification > lipidation
Child terms with annotated genes: Protein modification > lipidation > Cys-linked prenylation > type-I protein prenyltransferase heterodimer (1); Protein modification > lipidation > Cys-linked prenylation > farnesyl-L-cysteine lyase (FLCY) (1)
